Protein biosynthesis > translation initiation > mRNA loading > eIF-iso4F unwinding complex
Lotus japonicus, MapMan bin assignment (MapMan store resource 543)

Identifier: 17.3.2.4
Parent bin: Protein biosynthesis > translation initiation > mRNA loading
Child terms with annotated genes: Protein biosynthesis > translation initiation > mRNA loading > eIF-iso4F unwinding complex > component eIF-iso4E (1); Protein biosynthesis > translation initiation > mRNA loading > eIF-iso4F unwinding complex > component eIF-iso4G (2)

Protein biosynthesis > translation initiation > mRNA loading > eIF-iso4F unwinding complex > component eIF-iso4E (1):
- lotjagi6g1v0008200

Protein biosynthesis > translation initiation > mRNA loading > eIF-iso4F unwinding complex > component eIF-iso4G (2):
lotjagi6g1v0201800 lotjagi4g1v0289300
